A KEGG organism pathway
Organism: Antechinus flavipes (yellow-footed antechinus) (Eukaryotes > Animals > Mammals > other Metatheria)
Projected from a reference pathway through KEGG orthologs, so not all of it need apply to this organism.

## Reactions
  Phenylpyruvate <=> L-Phenylalanine. L-Phenylalanine + 2-Oxoglutarate <=> Phenylpyruvate + L-Glutamate (R00694, EC 2.6.1.1, 2.6.1.5). Catalysed by tyrosine aminotransferase: TAT (127547708); aspartate aminotransferase, cytoplasmic: GOT1 (127551774), GOT1L1 (127552398); aspartate aminotransferase, mitochondrial: GOT2 (127547644).
  Phenylpyruvate => 2-Hydroxyphenylacetate. Phenylpyruvate + Oxygen <=> 2-Hydroxyphenylacetate + CO2 (R01372, EC 1.13.11.27). Catalysed by 4-hydroxyphenylpyruvate dioxygenase: HPD (127545435).
  Phenylacetaldehyde <=> Phenylacetic acid. Phenylacetaldehyde + NAD+ + H2O <=> Phenylacetic acid + NADH + H+ (R02536, EC 1.2.1.5). Catalysed by aldehyde dehydrogenase (NAD(P)+): ALDH3B1 (127542054), 127542135, 127558786.
  Phenylacetaldehyde <=> Phenylacetic acid. Phenylacetaldehyde + NADP+ + H2O <=> Phenylacetic acid + NADPH + H+ (R02537, EC 1.2.1.5). Catalysed by aldehyde dehydrogenase (NAD(P)+): ALDH3B1, 127542135, 127558786.
  Phenylpyruvate <=> 2-Hydroxy-3-phenylpropenoate (R01378, EC 5.3.2.1). Catalysed by phenylpyruvate tautomerase: MIF (127545894).
  L-Phenylalanine => Phenylpyruvate. L-Phenylalanine + H2O + Oxygen <=> Phenylpyruvate + Ammonia + Hydrogen peroxide (R00689, EC 1.4.3.2). Catalysed by L-amino-acid oxidase: 127555560, 127555562, IL4I1 (127556598), 127560775.
  L-Phenylalanine => Phenethylamine. L-Phenylalanine <=> Phenethylamine + CO2 (R00699, EC 4.1.1.28). Catalysed by aromatic-L-amino-acid/L-tryptophan decarboxylase: DDC (127553471).
  Phenethylamine <=> Phenylacetaldehyde. Phenethylamine + Oxygen + H2O <=> Phenylacetaldehyde + Ammonia + Hydrogen peroxide (R02613, EC 1.4.3.21, 1.4.3.4). Catalysed by monoamine oxidase: 127553902, 127553905; primary-amine oxidase: AOC3 (127560093), AOC2 (127560101).
  L-Phenylalanine => L-Tyrosine. Tetrahydrobiopterin + L-Phenylalanine + Oxygen <=> Dihydrobiopterin + L-Tyrosine + H2O (R01795, EC 1.14.16.1). Catalysed by phenylalanine-4-hydroxylase: PAH (127537903).

## Compounds on the reference map, across all species
Pyruvate; Acetyl-CoA; Succinate; L-Phenylalanine; L-Tyrosine; Acetaldehyde; Succinyl-CoA; Fumarate; Phenylpyruvate; trans-Cinnamate; Benzoyl-CoA; Phenylacetyl-CoA; 2-Hydroxy-2,4-pentadienoate; Phenylacetaldehyde; 4-Hydroxyphenylacetate; 3-(2-Hydroxyphenyl)propanoate; trans-2-Hydroxycinnamate; alpha-Oxo-benzeneacetic acid; 3-Oxoadipyl-CoA; D-Phenylalanine; 2-Phenylacetamide; 2-Hydroxy-3-phenylpropenoate; N-Acetyl-L-phenylalanine; 4-Hydroxy-2-oxopentanoate; 3-(2,3-Dihydroxyphenyl)propanoate; Phenylacetylglutamine; 2-Hydroxy-6-oxonona-2,4-diene-1,9-dioate; Phenethylamine; 3-Hydroxyphenylacetate; Phenylacetylglycine; Phenyllactate; Phenylpropanoate; 2-Hydroxyphenylacetate; Phenylethyl alcohol; 2,6-Dihydroxyphenylacetate; Phenylacetic acid; 3-(3-Hydroxyphenyl)propanoic acid; cis-3-(Carboxy-ethyl)-3,5-cyclo-hexadiene-1,2-diol; trans-3-Hydroxycinnamate; cis-3-(3-Carboxyethenyl)-3,5-cyclohexadiene-1,2-diol; trans-2,3-Dihydroxycinnamate; 2-Hydroxy-6-ketononatrienedioate; 5-Carboxy-2-pentenoyl-CoA; (3S)-3-Hydroxyadipyl-CoA; Phenylglyoxylyl-CoA; 3-Oxo-5,6-dehydrosuberyl-CoA; 3-Oxo-5,6-dehydrosuberyl-CoA semialdehyde; 2-Oxepin-2(3H)-ylideneacetyl-CoA; 2-(1,2-Epoxy-1,2-dihydrophenyl)acetyl-CoA

This pathway is Phenylalanine metabolism - Antechinus flavipes (yellow-footed antechinus).
KEGG pathway afz00360
Class: Metabolism > Amino acid metabolism

## Related pathways
  Glycolysis / Gluconeogenesis; Citrate cycle (TCA cycle); Tyrosine metabolism; Phenylalanine, tyrosine and tryptophan biosynthesis
